A KEGG organism pathway
Organism: Mya arenaria (softshell) (Eukaryotes > Animals > other Protostomes > Mollusks)
Derived from the reference map by orthology, which does not show that the pathway is active here.
Only part of this genome's gene assignments is listed here.

## Reactions
* GA2 => Asialo-GM1. UDP-D-galactose + GA2 <=> UDP + Asialo-GM1 (R05956, EC 2.4.1.62). Catalysed by ganglioside galactosyltransferase: 128243104.
* GM2 => GM1. UDP-D-galactose + GM2 <=> UDP + GM1 (R05941, EC 2.4.1.62). Catalysed by ganglioside galactosyltransferase: 128243104.
* GM1 => GM2. GM1 + H2O <=> GM2 + D-Galactose (R06010, EC 3.2.1.23). Catalysed by beta-galactosidase: 128227062.
* GM2 => GM3. GM2 + H2O <=> GM3 + N-Acetyl-D-galactosamine (R06004, EC 3.2.1.52). Catalysed by hexosaminidase: 128242627.
* GD2 => GD1b. UDP-D-galactose + GD2 <=> UDP + GD1b (R05948, EC 2.4.1.62). Catalysed by ganglioside galactosyltransferase: 128243104.
* GT2 => GT1c. UDP-D-galactose + GT2 <=> UDP + GT1c (R05953, EC 2.4.1.62). Catalysed by ganglioside galactosyltransferase: 128243104.

This pathway is Glycosphingolipid biosynthesis - ganglio series - Mya arenaria (softshell).
KEGG pathway maea00604
Class: Metabolism > Glycan biosynthesis and metabolism
